L-histidine biosynthesis in Flavobacterium fluvii

Class: Amino-acid biosynthesis. Proteins placed by automatic annotation (unreviewed entries).

Sub-pathway: L-histidine from 5-phospho-alpha-D-ribose 1-diphosphate
Step 1 of 9: ATP phosphoribosyltransferase (EC 2.4.2.17). Genes: hisG (SAMN05443549_106158, A0A1M5MHE1)
  1-(5-phospho-beta-D-ribosyl)-ATP + diphosphate = 5-phospho-alpha-D-ribose 1-diphosphate + ATP [RHEA:18473]
Step 3 of 9: phosphoribosyl-AMP cyclohydrolase (EC 3.5.4.19); phosphoribosyl-ATP diphosphatase (EC 3.6.1.31). Genes: hisI (SAMN05443549_106165, A0A1M5MI75)
  1-(5-phospho-beta-D-ribosyl)-5'-AMP + H2O = 1-(5-phospho-beta-D-ribosyl)-5-[(5-phospho-beta-D-ribosylamino)methylideneamino]imidazole-4-carboxamide [RHEA:20049]
  1-(5-phospho-beta-D-ribosyl)-ATP + H2O = 1-(5-phospho-beta-D-ribosyl)-5'-AMP + diphosphate + H(+) [RHEA:22828]
Step 4 of 9: 1-(5-phosphoribosyl)-5-[(5-phosphoribosylamino)methylideneamino]imidazole-4-carboxamide isomerase (EC 5.3.1.16). Genes: hisA (SAMN05443549_106163, A0A1M5MHG1)
  1-(5-phospho-beta-D-ribosyl)-5-[(5-phospho-beta-D-ribosylamino)methylideneamino]imidazole-4-carboxamide = 5-[(5-phospho-1-deoxy-D-ribulos-1-ylimino)methylamino]-1-(5-phospho-beta-D-ribosyl)imidazole-4-carboxamide [RHEA:15469]
Step 5 of 9: imidazole glycerol-phosphate synthase (EC 4.3.2.10). Genes: hisF (SAMN05443549_106164, A0A1M5MGZ7)
  5-[(5-phospho-1-deoxy-D-ribulos-1-ylimino)methylamino]-1-(5-phospho-beta-D-ribosyl)imidazole-4-carboxamide + L-glutamine = D-erythro-1-(imidazol-4-yl)glycerol 3-phosphate + 5-amino-1-(5-phospho-beta-D-ribosyl)imidazole-4-carboxamide + L-glutamate + H(+) [RHEA:24793]
Step 5 of 9: imidazole glycerol-phosphate synthase (EC 4.3.2.10); glutaminase (EC 3.5.1.2). Genes: hisH (SAMN05443549_106162, A0A1M5MGF2)
  5-[(5-phospho-1-deoxy-D-ribulos-1-ylimino)methylamino]-1-(5-phospho-beta-D-ribosyl)imidazole-4-carboxamide + L-glutamine = D-erythro-1-(imidazol-4-yl)glycerol 3-phosphate + 5-amino-1-(5-phospho-beta-D-ribosyl)imidazole-4-carboxamide + L-glutamate + H(+) [RHEA:24793]
  L-glutamine + H2O = L-glutamate + NH4(+) [RHEA:15889]
Step 6 of 9: imidazoleglycerol-phosphate dehydratase (EC 4.2.1.19); histidinol-phosphatase (EC 3.1.3.15). Genes: hisB (SAMN05443549_106161, A0A1M5MGK4)
  D-erythro-1-(imidazol-4-yl)glycerol 3-phosphate = 3-(imidazol-4-yl)-2-oxopropyl phosphate + H2O [RHEA:11040]
  L-histidinol phosphate + H2O = L-histidinol + phosphate [RHEA:14465]
Step 7 of 9: histidinol-phosphate transaminase (EC 2.6.1.9). Genes: hisC (SAMN05443549_106160, A0A1M5MGG3)
  L-histidinol phosphate + 2-oxoglutarate = 3-(imidazol-4-yl)-2-oxopropyl phosphate + L-glutamate [RHEA:23744]
Step 9 of 9: histidinol dehydrogenase (EC 1.1.1.23). Genes: hisD (SAMN05443549_106159, A0A1M5MGE1)
  L-histidinol + 2 NAD(+) + H2O = L-histidine + 2 NADH + 3 H(+) [RHEA:20641]
